# Glyoxylate and dicarboxylate metabolism - Arcobacter cloacae
KEGG pathway aclo00630
Organism: Arcobacter cloacae (Prokaryotes > Bacteria > Campylobacterota > Arcobacter)
Derived from the reference map by orthology, which does not show that the pathway is active here.
Class: Metabolism > Carbohydrate metabolism

## Glyoxylate cycle (module M00012, partly present)
(1) Acetyl-CoA + Oxaloacetate <=> Citrate. Citrate + CoA <=> Acetyl-CoA + H2O + Oxaloacetate (R00351, EC 2.3.3.1). Catalysed by citrate synthase: gltA (ACLO_0437).
(2) Citrate <=> cis-Aconitate. Citrate <=> cis-Aconitate + H2O (R01325, EC 4.2.1.3). Catalysed by aconitate hydratase 2 / 2-methylisocitrate dehydratase: acnB (ACLO_1627).
(3) cis-Aconitate <=> Isocitrate. Isocitrate <=> cis-Aconitate + H2O (R01900, EC 4.2.1.3). Catalysed by aconitate hydratase 2 / 2-methylisocitrate dehydratase: acnB.
(4) Isocitrate => Glyoxylate. Reaction R00479. No gene is listed for this step.
(5) Acetyl-CoA + Glyoxylate => (S)-Malate. Reaction R00472 or R00473 then R10612. No gene is listed for this step.
(6) (S)-Malate <=> Oxaloacetate. (S)-Malate + NAD+ <=> Oxaloacetate + NADH + H+ (R00342, EC 1.1.1.37). Catalysed by malate dehydrogenase: mdh (ACLO_1441).

## Further reactions
- Acetyl-CoA => Acetoacetyl-CoA. 2 Acetyl-CoA <=> CoA + Acetoacetyl-CoA (R00238, EC 2.3.1.16, 2.3.1.9). Catalysed by acetyl-CoA C-acetyltransferase: fadI (ACLO_1633).
- 2-Methylfumaryl-CoA => L-erythro-3-Methylmalyl-CoA. L-erythro-3-Methylmalyl-CoA <=> 2-Methylfumaryl-CoA + H2O (R05076, EC 4.2.1.148). Catalysed by 2-methylfumaryl-CoA hydratase: ACLO_2181.
- 2-Phosphoglycolate => Glycolate. 2-Phosphoglycolate + H2O <=> Glycolate + Orthophosphate (R01334, EC 3.1.3.18). Catalysed by phosphoglycolate phosphatase: gph (ACLO_2602), ACLO_0160, ACLO_1314.
- Glycolate + Oxygen <=> Glyoxylate + Hydrogen peroxide (R00475, EC 1.1.3.15). Catalysed by glycolate dehydrogenase FAD-linked subunit: ACLO_2167; glycolate dehydrogenase iron-sulfur subunit: ACLO_1252.
- Glycine => L-Serine. 5,10-Methylenetetrahydrofolate + Glycine + H2O <=> Tetrahydrofolate + L-Serine (R00945, EC 2.1.2.1). Catalysed by glycine hydroxymethyltransferase: glyA1 (ACLO_0801), glyA2 (ACLO_1669).
- L-Glutamate => L-threo-3-Methylaspartate. L-threo-3-Methylaspartate <=> L-Glutamate (R00262, EC 5.4.99.1). Catalysed by methylaspartate mutase sigma subunit: gmuS (ACLO_1443); methylaspartate mutase epsilon subunit: gmuE (ACLO_1444).
- Formate <=> CO2. Formate + NAD+ <=> H+ + CO2 + NADH (R00519, EC 1.17.1.9). Catalysed by formate dehydrogenase major subunit: fdhA (ACLO_1701); formate dehydrogenase iron-sulfur subunit: fdhGII (ACLO_1700); formate dehydrogenase subunit gamma: fdhO (ACLO_1699).
- Glycolate => Glyoxylate. Glycolate + Acceptor <=> Glyoxylate + Reduced acceptor (R00476, EC 1.1.99.14). Catalysed by glycolate dehydrogenase FAD-linked subunit: ACLO_2167; glycolate dehydrogenase iron-sulfur subunit: ACLO_1252.
- L-Glutamate => L-Glutamine. ATP + L-Glutamate + Ammonia <=> ADP + Orthophosphate + L-Glutamine (R00253, EC 6.3.1.2). Catalysed by glutamine synthetase: glnA (ACLO_2299).
- Acetate => Acetyl-CoA. ATP + Acetate + CoA <=> AMP + Diphosphate + Acetyl-CoA (R00235, EC 6.2.1.1). Catalysed by acetyl-CoA synthetase: ACLO_2180.
- N-Formylderivatives => Formate. 10-Formyltetrahydrofolate + H2O <=> Formate + Tetrahydrofolate (R00944, EC 3.5.1.10). Catalysed by formyltetrahydrofolate deformylase: purU (ACLO_1332).
